L-serine biosynthesis in Henriciella barbarensis

Class: Amino-acid biosynthesis. Proteins placed by automatic annotation (unreviewed entries).

Sub-pathway: L-serine from 3-phospho-D-glycerate
Step 1 of 3: phosphoglycerate dehydrogenase (EC 1.1.1.95); 2-oxoglutarate reductase (EC 1.1.1.399). Genes: D1224_08565 (A0A399R4C5)
  (2R)-3-phosphoglycerate + NAD(+) = 3-phosphooxypyruvate + NADH + H(+) [RHEA:12641]
  (R)-2-hydroxyglutarate + NAD(+) = 2-oxoglutarate + NADH + H(+) [RHEA:49612]
Step 2 of 3: phosphoserine transaminase (EC 2.6.1.52). Genes: D1224_08570 (A0A399QZG3)
  O-phospho-L-serine + 2-oxoglutarate = 3-phosphooxypyruvate + L-glutamate [RHEA:14329]
Step 3 of 3: phosphoserine phosphatase (EC 3.1.3.3). Genes: serB (D1224_13385, A0A399QSZ3)
  O-phospho-D-serine + H2O = D-serine + phosphate [RHEA:24873]
  O-phospho-L-serine + H2O = L-serine + phosphate [RHEA:21208]
